Asparagine biosynthesis in Natrarchaeobaculum aegyptiacum JWNM-HA 15

Genome GCF_002156705.1 (Euryarchaeota); 1 of 2 orthologous groups present.

- AsnB, Asparagine synthetase B (glutamine-hydrolyzing) (COG0367; EC 6.3.5.4): B1756_RS00580 (WP_086886778.1, 394 aa), B1756_RS09615 (WP_086888340.1, 657 aa)
  L-aspartate + L-glutamine + ATP + H2O = L-asparagine + L-glutamate + AMP + diphosphate + H(+)
Not found in this genome: AsnA (COG2502)
